CTP biosynthesis via de novo pathway in Mycobacterium asiaticum

Class: Pyrimidine metabolism. Proteins placed by automatic annotation (unreviewed entries).

Sub-pathway: UDP from UMP (UMPK route)
Step 1 of 1: UMP kinase (EC 2.7.4.22). Genes: pyrH (A5636_10375, A0A1A3MUZ0)
  UMP + ATP = UDP + ADP [RHEA:24400]

Sub-pathway: CTP from UDP
Step 2 of 2: CTP synthase (glutamine hydrolyzing) (EC 6.3.4.2). Genes: pyrG (A5636_19900, A0A1A3N9Q6)
  UTP + L-glutamine + ATP + H2O = CTP + L-glutamate + ADP + phosphate + 2 H(+) [RHEA:26426]
  UTP + NH4(+) + ATP = CTP + ADP + phosphate + 2 H(+) [RHEA:16597]
  L-glutamine + H2O = L-glutamate + NH4(+) [RHEA:15889]
